# Lentinula raphanica JLM1587 v1.0 (LraJLM1587_1)

Carbohydrate-active enzymes of this genome, by CAZy family (JGI protein ids).
Taxonomy ID: 153919
Lineage: cellular organisms; Eukaryota; Opisthokonta; Fungi; Dikarya; Basidiomycota; Agaricomycotina; Agaricomycetes; Agaricomycetidae; Agaricales; Marasmiineae; Omphalotaceae; Lentinula
PMID: 10
Glycoside Hydrolases (GH) in 253 proteins; GlycosylTransferases (GT) in 86 proteins; Polysaccharide Lyases (PL) in 11 proteins; Carbohydrate Esterases (CE) in 24 proteins; Auxiliary Activitys (AA) in 83 proteins; Carbohydrate-Binding Modules (CBM) in 65 proteins

GH1 (3): 1613443; 1621093; 731832
GH2 (5): 1615873; 1468281; 1681587; 1524555; 835043
GH3 (12): 1473399; 1484518; 905477; 1606729; 1521766; 1678251; 1656387; 1593688; 1533085; 1489650; 1545014; 1479144
GH5 (17): 1482188; 488749; 1718888; 834096; 1611108; 1568631; 1489142; 919663; 1083735; 1571906; 1484022; 1504489; 1747289; 1712436; 1609294; 1484231; 1474410
GH7 (1): 726973
GH7+CBM1 (3): 1735315; 214151; 1508374
GH9 (1): 1305048
GH10 (1): 1487765
GH11 (1): 1505135
GH11+CBM1 (1): 1662459
GH12 (3): 1615121; 836276; 1604524
GH13 (7): 1570909; 1578484; 1508848; 1682578; 1750514; 1610802; 1487075
GH13+CBM20 (1): 469860
GH13+GH133 (1): 1549064
GH13+GT5 (3): 500546; 1213123; 1526052
GH15 (1): 1481523
GH15+CBM20 (3): 847061; 1532094; 1666042
GH16 (28): 1148183; 1313323; 1492091; 1483157; 1715043; 1609445; 1616095; 1254351; 1595466; 1593552; 1609710; 1186645; 1475767; 1620475; 1478929; 1621545; 368920; 1475820; 1624579; 1579247; 1653291; 1186562; 1626409; 1579496; 1476391; 1625941; 1711234; 1647315
GH17 (5): 1474941; 9275; 713673; 996967; 1532901
GH18 (11): 1610151; 821361; 1555369; 1480859; 1477997; 1441400; 1548173; 34143; 389628; 1555168; 1530650
GH18+CBM5 (5): 1609744; 1578920; 1507606; 1706001; 1687997
GH20 (4): 1272289; 1505915; 1607674; 1685268
GH23 (1): 1607112
GH25 (1): 1489562
GH26 (1): 1622007
GH27 (3): 1213292; 1504609; 1675864
GH27+CBMnc (1): 1622983
GH28 (11): 1475501; 1482480; 1457200; 1615187; 1476869; 660502; 1577492; 1597630; 899685; 1482152; 1503510
GH29 (1): 1687193
GH30 (4): 1475224; 1677991; 395844; 1566137
GH31 (5): 1612196; 1606689; 1547132; 1503623; 1594681
GH35 (4): 1480193; 1623149; 1486748; 1729463
GH37 (2): 1627178; 1523992
GH38 (1): 1532645
GH39 (1): 722682
GH43 (3): 1491447; 1477960; 1617955
GH43+CBM35 (2): 1484889; 1557470
GH43+CBM91 (1): 1620159
GH45 (3): 1294149; 1507332; 1483115
GH47 (8): 1488065; 1530971; 1649837; 1607675; 1626387; 1616679; 1730795; 1476903
GH51 (3): 1209809; 1730355; 1614014
GH53 (2): 1474314; 1485898
GH55 (2): 1611111; 1583961
GH63 (1): 1670030
GH71 (8): 1488889; 778448; 1557316; 1575798; 455097; 1614454; 263809; 1707913
GH72+CBM43 (1): 512703
GH74+CBM1 (1): 1481365
GH75 (2): 1735653; 1606680
GH76 (2): 1589914; 1612539
GH78 (2): 1484212; 1622737
GH79 (8): 1676393; 890868; 1607843; 1470200; 1538351; 1580313; 1677955; 1233046
GH85 (1): 1520665
GH88 (1): 1469993
GH92 (5): 1625811; 1595544; 1538120; 1481167; 1618174
GH93 (1): 1607496
GH95 (2): 87291; 1548458
GH105 (2): 1644881; 1529721
GH106 (2): 1649283; 1607141
GH115 (1): 1472017
GH125 (1): 1529465
GH128 (5): 1693570; 1480805; 976351; 1468063; 1529527
GH131+CBM1 (1): 1555482
GH152 (3): 1487506; 657832; 1622548
GH154 (1): 1724693
GH195 (2): 1622550; 1606545
GHnc (10): 1509534; 1607901; 1744076; 1609801; 950244; 1591847; 1481963; 1564419; 1473799; 1491184
GT1 (12): 1620919; 1627352; 19551; 1620833; 454771; 1527911; 140804; 142600; 1539009; 19601; 575102; 1623709
GT2 (11): 1028279; 1596107; 1541121; 1598738; 1568361; 1473476; 1468719; 1514493; 1524203; 1539538; 1518554
GT3 (1): 1598214
GT4 (4): 1553559; 1560143; 1611957; 716016
GT8 (3): 1569798; 1492954; 1482498
GT15 (10): 1606826; 957479; 1525901; 1485193; 1702095; 1670001; 946880; 1525905; 245052; 739939
GT17 (1): 1521178
GT20 (3): 1485890; 1519409; 1597162
GT21 (1): 1579524
GT22 (3): 1622213; 1437308; 1519741
GT24 (1): 163113
GT31 (1): 1482352
GT32 (1): 1442663
GT33 (1): 1711878
GT35 (1): 1476631
GT39 (3): 188937; 1612423; 1590164
GT48 (2): 1533797; 1704208
GT49 (1): 1609875
GT50 (1): 21681
GT57 (2): 1467852; 1746956
GT58 (1): 1259998
GT59 (1): 154144
GT66 (1): 1479701
GT69 (1): 1087247
GT76 (1): 1588125
GT90 (7): 1595385; 1581678; 749923; 778784; 1492406; 1639546; 1611299
GTnc (8): 1596721; 1539597; 1610009; 430567; 149737; 1473367; 1119855; 1503434
PL1 (3): 1483245; 353371; 759794
PL4 (1): 1646637
PL7 (2): 1616474; 1106857
PL14 (2): 1599789; 1580610
PL35 (1): 1587722
PL38 (1): 1570178
PL42 (1): 1620250
CE1+CBM1 (2): 862450; 1176511
CE4 (7): 1493554; 1535710; 1608340; 1661937; 1486779; 1614304; 1484480
CE8 (3): 1726215; 664414; 1325482
CE9 (1): 1738608
CE12 (2): 1607203; 501593
CE16 (4): 63738; 1457675; 1621767; 1700782
CEnc (4): 1486206; 565133; 1609012; 1478978
AA1 (15): 1622919; 1616530; 1597512; 1610018; 1011370; 777750; 1571894; 1620641; 1577880; 1505388; 1274966; 1699714; 1614626; 1484236; 1682338
AA2 (5): 1484621; 898744; 875192; 898361; 1477130
AA3 (32): 1069585; 1508163; 1542756; 1523863; 1491726; 1452269; 1472940; 1525605; 1221206; 1731099; 68995; 1705903; 1533379; 335451; 962678; 1485677; 1622067; 1492472; 978058; 1649405; 1679018; 1564201; 1588758; 349916; 1591959; 1510549; 1481185; 1613847; 1628917; 1607781; 436364; 1661435
AA3+AA3 (1): 1614248
AA5 (6): 1715835; 1479008; 1628591; 1574378; 1546442; 1527530
AA6 (2): 326274; 1622175
AA7 (3): 1489999; 1633446; 1493970
AA8+AA3 (1): 1625139
AA9 (10): 1712024; 1537082; 1545271; 1546423; 1450486; 1513617; 1452451; 508122; 1488279; 1509133
AA9+CBM1 (3): 1615292; 1506207; 1615293
AA14 (4): 1490235; 1473324; 1608785; 1504437
CBM1 (2): 1554663; 1470436
CBM1+CE15 (1): 1527946
CBM1+GH10 (2): 1614949; 1629301
CBM1+GH27 (1): 1538703
CBM1+GH3 (1): 1479665
CBM1+GH5 (5): 1045291; 1611783; 1045397; 1672743; 1471672
CBM1+GH6 (1): 1573362
CBM12 (1): 1578474
CBM13 (2): 70517; 1502471
CBM18+GH16 (1): 1595579
CBM21 (1): 1507302
CBM48 (1): 1439956
CBM48+GH13 (1): 1473225
CBM50 (3): 1695278; 1572576; 248218
CBM50+CBM50 (6): 1545210; 1507546; 1125950; 1699087; 1617847; 1507347
CBM67 (2): 900176; 1487205
CBM67+CBM67 (4): 1713662; 1545150; 1608551; 100385
CBMnc (5): 1502385; 1529289; 1338061; 1541388; 309039